Organism: Todus mexicanus. Proteins placed by automatic annotation (unreviewed entries).

Member: ceramidase (EC 3.5.1.23). Genes: Acer1 (TODMEX_R02877, A0A851D663)
  an N-acylsphing-4-enine + H2O = sphing-4-enine + a fatty acid [RHEA:20856]
  N-(9Z-octadecenoyl)-sphing-4-enine + H2O = sphing-4-enine + (9Z)-octadecenoate [RHEA:41299]
  an N-acylsphinganine + H2O = sphinganine + a fatty acid [RHEA:33551]
Member. Genes: Cers5 (TODMEX_R08115, A0A851DE61), Cers3 (TODMEX_R07624, A0A851DL16)
  sphinganine + octadecanoyl-CoA = N-(octadecanoyl)-sphinganine + CoA + H(+) [RHEA:36547]
Other members. Genes: Sptssb_0 (TODMEX_R07319, A0A851DI99), Sptssb_1 (TODMEX_R01655, A0A851DS38)

Pathway: sphingolipid metabolism (lipid metabolism) in Todus mexicanus.
